Organism: Desulfosporosinus metallidurans. Proteins placed by automatic annotation (unreviewed entries).

Member: glycerol-3-phosphate dehydrogenase [NAD(P)(+)] (EC 1.1.1.94); glycerol-3-phosphate dehydrogenase (NAD(+)) (EC 1.1.1.8). Genes: gpsA (DSOL_2507, A0A1Q8QWG8)
  sn-glycerol 3-phosphate + NAD(+) = dihydroxyacetone phosphate + NADH + H(+) [RHEA:11092]
  sn-glycerol 3-phosphate + NADP(+) = dihydroxyacetone phosphate + NADPH + H(+) [RHEA:11096]

Pathway: glycerophospholipid metabolism (membrane lipid metabolism) in Desulfosporosinus metallidurans.
